UMP biosynthesis via de novo pathway in Lysinibacillus sphaericus

Class: Pyrimidine metabolism. Proteins placed by automatic annotation (unreviewed entries).

Sub-pathway: (S)-dihydroorotate from bicarbonate
Step 1 of 3: carbamoyl-phosphate synthase (glutamine-hydrolyzing) (EC 6.3.5.5); glutaminase (EC 3.5.1.2). Genes: carA (FC756_06420, A0A4V5TMD5)
  hydrogencarbonate + L-glutamine + 2 ATP + H2O = carbamoyl phosphate + L-glutamate + 2 ADP + phosphate + 2 H(+) [RHEA:18633]
  L-glutamine + H2O = L-glutamate + NH4(+) [RHEA:15889]
Step 1 of 3: carbamoyl-phosphate synthase (glutamine-hydrolyzing) (EC 6.3.5.5); carbamoyl-phosphate synthase (ammonia) (EC 6.3.4.16). Genes: carB (FC756_06425, A0A4U2ZB34)
  hydrogencarbonate + L-glutamine + 2 ATP + H2O = carbamoyl phosphate + L-glutamate + 2 ADP + phosphate + 2 H(+) [RHEA:18633]
  hydrogencarbonate + NH4(+) + 2 ATP = carbamoyl phosphate + 2 ADP + phosphate + 2 H(+) [RHEA:18029]
Step 2 of 3: aspartate carbamoyltransferase (EC 2.1.3.2). Genes: pyrB (FC756_06410, A0A4U2ZDT8)
  carbamoyl phosphate + L-aspartate = N-carbamoyl-L-aspartate + phosphate + H(+) [RHEA:20013]
Step 3 of 3: dihydroorotase (EC 3.5.2.3). Genes: pyrC (FC756_06415, A0A4U2ZCI6)
  (S)-dihydroorotate + H2O = N-carbamoyl-L-aspartate + H(+) [RHEA:24296]

Sub-pathway: orotate from (S)-dihydroorotate (NAD(+) route)
Step 1 of 1: dihydroorotate dehydrogenase (NAD(+)) (EC 1.3.1.14). Genes: pyrD (FC756_06435, A0A4U2ZA90)
  (S)-dihydroorotate + NAD(+) = orotate + NADH + H(+) [RHEA:13513]
  (S)-dihydroorotate + A = orotate + AH2 [RHEA:18073]

Sub-pathway: UMP from orotate
Step 1 of 2: orotate phosphoribosyltransferase (EC 2.4.2.10). Genes: pyrE (FC756_06445, A0A4U2ZAP6)
  orotidine 5'-phosphate + diphosphate = orotate + 5-phospho-alpha-D-ribose 1-diphosphate [RHEA:10380]
Step 2 of 2: orotidine-5'-phosphate decarboxylase (EC 4.1.1.23). Genes: pyrF (FC756_06440, A0A4U2ZAP0)
  orotidine 5'-phosphate + H(+) = UMP + CO2 [RHEA:11596]

Not placed at a step:
Other members. Genes: pyrK (FC756_06430, A0A4U2ZBN8)
